Organism: Rattus norvegicus (translated from human by orthology)
Modification: phosphorylation
Evidence: text mining, prediction, high-throughput screens or automatic expansion of pathway diagrams; not curated as such by hand; the effect may be indirect

Proteins and sites reported downstream:
- Irs1: Ser632 [REACH; PMID 32230718]; Ser635 [REACH; PMID 32230718]
- Mtor: Ser2481 [REACH; PMID 27329724]
- NP+001101811: Ser757 [Sparser; PMID 24119841]
- NP+001127971: Ser859 [REACH; PMID 25361081]; Ser863 [REACH; PMID 22570334, 25361081]
- Tsc2: Ser1346 [REACH; PMID 22607554]; Ser1389 [REACH; PMID 22607554]

Upstream protein: Rptor